Pyrimidine synthesis in Neisseria macacae ATCC 33926
Subsystem of AGORA2 Neisseria macacae ATCC 33926, a genome-scale metabolic model of Neisseria macacae ATCC 33926, version 2.01. It holds 11 reactions and 19 genes.
Reactions are grouped by the subsystem they have in other AGORA2 strains.

1. Carbamoyl-Phosphate Synthase (Glutamine-Hydrolysing), EC 6.3.5.5
   2 ATP + L-glutamine + H2O + Bicarbonate → 2 ADP + Carbamoyl phosphate + L-glutamate + 2 H+ + phosphate  (cytoplasm)
   Genes: 997348.4.63_1.peg or 997348.4.68_4.peg

2. aspartate carbamoyltransferase, EC 2.1.3.2
   L-aspartate + Carbamoyl phosphate → N-Carbamoyl-L-aspartate + H+ + phosphate  (cytoplasm)
   Genes: 997348.4.2741_5.peg

3. Dihydroorotase, EC 3.5.2.3
   (S)-dihydroorotate + H2O ⇌ N-Carbamoyl-L-aspartate + H+  (cytoplasm)
   Genes: 997348.4.1061_6.peg

4. CTP Synthase (Glutamine), EC 6.3.4.2
   ATP + L-glutamine + H2O + UTP → ADP + CTP + L-glutamate + 2 H+ + phosphate  (cytoplasm)
   Genes: 997348.4.720_19.peg

5. dihydoorotic acid dehydrogenase (quinone8), EC 1.3.5.2
   (S)-dihydroorotate + Ubiquinone-8 → Orotate + Ubiquinol-8  (cytoplasm)
   Genes: 997348.4.124_7.peg

6. Orotidine-5-phosphate pyrophosphate phosphoribosyltransferase, EC 2.4.2.10
   Orotate + 5-Phospho-alpha-D-ribose 1-diphosphate → Orotidine 5-phosphate + Diphosphate  (cytoplasm)
   Genes: 997348.4.350_13.peg

7. Orotidine-5-Phosphate Decarboxylase, EC 4.1.1.23
   H+ + Orotidine 5-phosphate → CO2 + UMP  (cytoplasm)
   Genes: 997348.4.615_14.peg

8. dihydroorotic acid (menaquinone-8), EC 1.3.5.2
   (S)-dihydroorotate + Menaquinone 8 → Menaquinol 8 + Orotate  (cytoplasm)
   Genes: 997348.4.124_7.peg

9. Fumarate dependent DHORD, EC 1.3.98.1
   (S)-dihydroorotate + Fumarate → Orotate + Succinate  (cytoplasm)
   Genes: 997348.4.1587_9.peg

10. thymidine kinase GTPThymidine, EC 2.7.1.21
   GTP + Thymidine → dTMP + GDP + H+  (cytoplasm)

11. yUMP synthetase, EC 4.2.1.70
   alpha-D-Ribose 5-phosphate + uracil ⇌ H2O + Pseudouridine 5-phosphate  (cytoplasm)
   Genes: (g.28897.CDS.1420 and (g.28897.CDS.820 or g.28897.CDS.225 or g.28897.CDS.1525)) or (g.28897.CDS.1529 and g.28897.CDS.1974 and g.28897.CDS.2759 and g.28897.CDS.1351 and unknown gene and (g.28897.CDS.2025 or g.28897.CDS.947))